AGORA2 Lactococcus garvieae TB25: Glycine, serine, alanine, and threonine metabolism
Organism: Lactococcus garvieae TB25
9 reactions and 15 genes.
Reactions are grouped by the subsystem they have in other AGORA2 strains.

1. aspartate-semialdehyde dehydrogenase (ASAD), EC 1.2.1.11
   L-Aspartate 4-semialdehyde + Nicotinamide adenine dinucleotide phosphate + hydrogenphosphate <-> 4-Phospho-L-aspartate + proton + Nicotinamide adenine dinucleotide phosphate - reduced  (cytoplasm)
   Genes: 1091040.5.1267_2.peg
   MetaNetX MNXR832

2. aspartate kinase (ASPK), EC 2.7.2.4
   L-aspartate + ATP <-> 4-Phospho-L-aspartate + ADP  (cytoplasm)
   Genes: 1091040.5.1266.peg
   MetaNetX MNXR861

3. choline dehydrogenase (CHOLD), EC 1.1.1.-, 1.1.1.1
   Choline + Nicotinamide adenine dinucleotide -> betaine aldehyde + proton + Nicotinamide adenine dinucleotide - reduced  (cytoplasm)
   Genes: KS7_RS0106335 or KS7_RS0106755 or KS7_RS0107395 or WP_029343534.1 or WP_034999378.1
   Rhea 33054; KEGG R08557; MetaNetX MNXR96697

4. glycine cleavage complex (GCCb), EC 2.1.2.10
   S-Aminomethyldihydrolipoylprotein + 5,6,7,8-Tetrahydrofolate -> Dihydrolipolprotein + 5,10-Methylenetetrahydrofolate + Ammonium  (cytoplasm)
   Genes: WP_019335504.1 or KS7_RS0103540
   MetaNetX MNXR82977

5. glycine-cleavage complex (GCCc), EC 1.8.1.4
   Dihydrolipolprotein + Nicotinamide adenine dinucleotide -> proton + Lipoylprotein + Nicotinamide adenine dinucleotide - reduced  (cytoplasm)
   Genes: WP_019291685.1 or WP_019335308.1
   MetaNetX MNXR2572

6. Glycine Hydroxymethyltransferase, Reversible (GHMT2r), EC 2.1.2.1
   L-serine + 5,6,7,8-Tetrahydrofolate <-> Glycine + Water + 5,10-Methylenetetrahydrofolate  (cytoplasm)
   Genes: 1091040.5.73.peg
   Rhea 15484; KEGG R00945; MetaNetX MNXR100142

7. glycine C-acetyltransferase (GLYAT), EC 2.3.1.29
   Acetyl-CoA + Glycine <-> L-2-amino-3-oxobutanoic acid + Coenzyme A  (cytoplasm)
   Genes: 1091040.5.1883_4.peg
   MetaNetX MNXR69171

8. L-threonine dehydrogenase (THRD), EC 1.1.1.103
   Nicotinamide adenine dinucleotide + L-threonine -> L-2-amino-3-oxobutanoic acid + proton + Nicotinamide adenine dinucleotide - reduced  (cytoplasm)
   Genes: 1091040.5.1882.peg
   MetaNetX MNXR69968

9. L-Threonine Deaminase (THRD_L), EC 4.3.1.19
   L-threonine -> 2-Oxobutanoate + Ammonium  (cytoplasm)
   Genes: 1091040.5.1884_2.peg
   KEGG R00996; MetaNetX MNXR104714